Organism: Mus musculus (translated from human by orthology)
Evidence: text mining, prediction, high-throughput screens or automatic expansion of pathway diagrams; not curated as such by hand

Text-mined or predicted regulation:
1. Egf (Pro-epidermal growth factor) acts on [this gene product] [BEL-Large-Corpus; PMID 17081983]
2. Transcription factors without a cited paper, each regulates transcription of [this gene product]: Cebpa, E2f4, Ets1, Fos, Foxa1, Gata3, Hnf4a, Mitf, Prdm14, Runx1, Stat1, Tfap2c [PAZAR, DoRothEA confidence D]; Ctcf [ARACNe-GTEx, PAZAR, DoRothEA confidence D]; Six5, Sp4 [ReMap, DoRothEA confidence D]; Zbtb33 [ARACNe-GTEx, HOCOMOCO, JASPAR, ReMap, DoRothEA confidence B]
3. Phosphorylation at Ser2 by Egf [BEL-Large-Corpus; PMID 17081983]

Target: Lsm14a
Identifier: Q8K2F8
Protein name: Protein LSM14 homolog A